sulfate activation for sulfonation

Organism: Rosa multiflora
Source: RmultifloraCyc enzyme list, placed on PMN pathways by enzyme name (computationally predicted pathway/genome database)

Reactions in order:
1. H+ + sulfate + ATP => adenosine 5'-phosphosulfate + diphosphate (EC 2.7.7.4; SULFATE-ADENYLYLTRANS-RXN)
   enzyme: sulfate adenylyltransferase, encoded by RMU_SC0005455.1_G000010, RMU_SC0000753.1_G000031, RMU_SC0001949.1_G000019, RMU_SSC0000263.1_G000012
2. adenosine 5'-phosphosulfate + ATP => H+ + 3'-phosphoadenylyl-sulfate + ADP (EC 2.7.1.25; ADENYLYLSULFKIN-RXN)
   enzyme: adenylyl-sulfate kinase, encoded by RMU_SC0001484.1_G000028, RMU_SC0001727.1_G000002, RMU_CO7978700.1_G000001

Genes (7): RMU_SC0005455.1_G000010, RMU_SC0000753.1_G000031, RMU_SC0001949.1_G000019, RMU_SSC0000263.1_G000012, RMU_SC0001484.1_G000028, RMU_SC0001727.1_G000002, RMU_CO7978700.1_G000001

Identifier: PWY-5340
Synonyms: sulfation pathway
Pathway class: Sulfur Compound Metabolism; Metabolite Activation
Evidence in the reference record: experimental

Summary (from the reference record of this pathway):
General Background The sulfonation of biological compounds (sulfoconjugation) is a fundamental metabolic process, in which a sulfate group is added to an oxygen moiety to form a sulfate ester bond. The sulfonation of biomolecules occurs widely and results in a dramatic change in the physicochemical property of the sulfonated compounds. Sulfonated macromolecules such as a glycosaminoglycan, heparin or a glucosinolate are involved in many important processes, such as cell adhesion, hemostasis, the viscoelastic properties of connective tissue, and plant defense mechanisms. The sulfonation of tyrosine residues has been established as a post-translational modification for many secretory and membrane proteins (see MONOMER-12487) and sulfated versions of lipids such as sphingolipids and galactoglycerolipids are found in the brain, peripheral nerves, and reproductive tissues of mammals. In addition, sulfoconjugation is important in the biotransformation of many low molecular weight compounds such as neurotransmitters and hormones, including catecholamines, iodothyronines, and steroids, and in the production of plant secondary metabolites, such as glucosinolates. Another role for sulfonation is the detoxification and removal of drugs and xenobiotics compounds [PMID 9668121]. About This Pathway In the course of sulfonation, inorganic sulfate must be activated prior to being transferred to an acceptor molecule [PMID 13851709]. In many organisms, including plants and mammals, 3'-phosphoadenylyl-sulfate (PAPS) is used as the universal sulfonate donor for all sulfotransferase reactions [PMID 13575436, 6107250]. The activation of inorganic sulfate to form PAPS is achieved by the concerted action of two enzymes. The first step is catalyzed by CPLX0-7428 (also known as ATP-sulfurylase) and involves the reaction of inorganic sulfate with ATP to form adenosine 5'-phosphosulfate (APS) and inorganic pyrophosphate (PPi). This enzyme has an unfavorable equilibrium (Keq ~ 10^-7 M) in the direction of APS formation, and it has been postulated that the reaction is driven by the hydrolysis of PPi by a ubiquitous inorganic pyrophosphatase [PMID 2821345]. In Escherichia coli K12 it was found that the enzymes couples the formation of APS to hydrolysis of GTP [PMID 8117661]. The second step is catalyzed by CPLX0-7428 and involves the reaction of APS with ATP to form PAPS and ADP. It should be mentioned that in plants most of the APS is used for biosynthesis of L-cysteine and L-methionine via the further reduction of APS to sulfide (see sulfate reduction II (assimilatory)). In mammals, however, all of the APS is converted to PAPS and used for sulfonation. In bacteria, fungi, yeast and plants the two enzymes are found as separate polypeptide chains. In mammals the enzymes are physically linked on a single bifunctional protein [PMID 8180221]. For an extensive list of sulfonation reactions using 3'-phosphoadenylyl-sulfate, please look at that compound's page.
